anteiso-branched-chain fatty acid biosynthesis in Candidatus Scatosoma pullistercoris
Subsystem of SRR22360832_bin.23 (ParkinsonLab/Chicken_microbiome), a genome-scale metabolic model of Candidatus Scatosoma pullistercoris. It holds 4 reactions and 2 genes.

- 2-Oxoglutarate + L-Leucine <-> L-Glutamate + 4MOP in the cytosol. L-Leucine:2-oxoglutarate aminotransferase (EC 2.6.1.42), encoded by k141_130076_3462_2548. KEGG R01090; MetaNetX MNXR96229.
- 2-Oxoglutarate + L-Valine <-> L-Glutamate + 3-Methyl-2-oxobutanoate in the cytosol. L-Valine:2-oxoglutarate aminotransferase (EC 2.6.1.42), encoded by k141_130076_3462_2548. KEGG R01214; MetaNetX MNXR96230.
- 2-Oxoglutarate + L-Isoleucine <-> L-Glutamate + 3MOP in the cytosol. L-Isoleucine:2-oxoglutarate aminotransferase (EC 2.6.1.42), encoded by k141_130076_3462_2548. KEGG R02199; MetaNetX MNXR96228.
- H2O + Dodecanoyl-ACP -> H+ + ddca + ACP in the cytosol. Dodecanoyl-[acyl-carrier-protein] hydrolase (EC 3.1.2.21), encoded by k141_20758_3116_5332. KEGG R04014; MetaNetX MNXR108591.